A KEGG organism pathway
Organism: Legionella sp. PC997 (Prokaryotes > Bacteria > other Gammaproteobacteria > Legionella)
Derived from the reference map by orthology, which does not show that the pathway is active here.
Only part of this genome's gene assignments is listed here.

[Reactions]
- [Dihydrolipoyllysine-residue (2-methylpropanoyl)transferase] S-(3-methylbutanoyl)dihydrolipoyllysine => 3-Methylbutanoyl-CoA + Enzyme N6-(dihydrolipoyl)lysine. 3-Methylbutanoyl-CoA + Enzyme N6-(dihydrolipoyl)lysine <=> CoA + [Dihydrolipoyllysine-residue (2-methylpropanoyl)transferase] S-(3-methylbutanoyl)dihydrolipoyllysine (R04097, EC 2.3.1.168). Catalysed by 2-oxoisovalerate dehydrogenase E2 component (dihydrolipoyl transacylase): HBNCFIEN_01591.
- L-Leucine <=> 4-Methyl-2-oxopentanoate. L-Leucine + H2O + NAD+ <=> 4-Methyl-2-oxopentanoate + Ammonia + NADH + H+ (R01088, EC 1.4.1.9). Catalysed by leucine dehydrogenase: HBNCFIEN_00692.
- [Dihydrolipoyllysine-residue (2-methylpropanoyl)transferase] S-(2-methylbutanoyl)dihydrolipoyllysine => (S)-2-Methylbutanoyl-CoA + Enzyme N6-(dihydrolipoyl)lysine. (S)-2-Methylbutanoyl-CoA + Enzyme N6-(dihydrolipoyl)lysine <=> CoA + [Dihydrolipoyllysine-residue (2-methylpropanoyl)transferase] S-(2-methylbutanoyl)dihydrolipoyllysine (R03174, EC 2.3.1.168). Catalysed by 2-oxoisovalerate dehydrogenase E2 component (dihydrolipoyl transacylase): HBNCFIEN_01591.
- 2-Methylacetoacetyl-CoA => Propanoyl-CoA + Acetyl-CoA. Propanoyl-CoA + Acetyl-CoA <=> CoA + 2-Methylacetoacetyl-CoA (R00927, EC 2.3.1.16). Catalysed by acetyl-CoA acyltransferase: HBNCFIEN_01425.
- Acetyl-CoA <=> Acetoacetyl-CoA. 2 Acetyl-CoA <=> CoA + Acetoacetyl-CoA (R00238, EC 2.3.1.16). Catalysed by acetyl-CoA acyltransferase: HBNCFIEN_01425.
- [Dihydrolipoyllysine-residue (2-methylpropanoyl)transferase] S-(2-methylpropanoyl)dihydrolipoyllysine => 2-Methylpropanoyl-CoA + Enzyme N6-(dihydrolipoyl)lysine. 2-Methylpropanoyl-CoA + Enzyme N6-(dihydrolipoyl)lysine <=> CoA + [Dihydrolipoyllysine-residue (2-methylpropanoyl)transferase] S-(2-methylpropanoyl)dihydrolipoyllysine (R02662, EC 2.3.1.168). Catalysed by 2-oxoisovalerate dehydrogenase E2 component (dihydrolipoyl transacylase): HBNCFIEN_01591.
- L-Valine <=> 3-Methyl-2-oxobutanoic acid. L-Valine + H2O + NAD+ <=> 3-Methyl-2-oxobutanoic acid + Ammonia + NADH + H+ (R01434, EC 1.4.1.9). Catalysed by leucine dehydrogenase: HBNCFIEN_00692.

Name of this pathway: Valine, leucine and isoleucine degradation - Legionella sp. PC997
KEGG pathway legi00280
Class: Metabolism > Amino acid metabolism
